D-alanine biosynthesis in Parvularcula dongshanensis

Class: Amino-acid biosynthesis. Proteins placed by automatic annotation (unreviewed entries).

Sub-pathway: D-alanine from L-alanine
Step 1 of 1: alanine racemase (EC 5.1.1.1). Genes: GGQ59_001719 (A0A840I4R7)
  L-alanine = D-alanine [RHEA:20249]
